Protein modification > phosphorylation > TKL protein kinase superfamily > RLCK-IX receptor-like protein kinase families
Beta vulgaris, MapMan bin assignment (PLAZA 5.0)

Identifier: 18.4.1.39
Parent bin: Protein modification > phosphorylation > TKL protein kinase superfamily
Child terms with annotated genes: Protein modification > phosphorylation > TKL protein kinase superfamily > RLCK-IX receptor-like protein kinase families > receptor-like protein kinase (RLCK-IXa) (1); Protein modification > phosphorylation > TKL protein kinase superfamily > RLCK-IX receptor-like protein kinase families > receptor-like protein kinase (RLCK-IXb) (12)

Protein modification > phosphorylation > TKL protein kinase superfamily > RLCK-IX receptor-like protein kinase families > receptor-like protein kinase (RLCK-IXa) (1):
EL10Ac6g13415

Protein modification > phosphorylation > TKL protein kinase superfamily > RLCK-IX receptor-like protein kinase families > receptor-like protein kinase (RLCK-IXb) (12):
EL10Ac1g00411, EL10Ac1g00413, EL10Ac2g03623, EL10Ac2g03677, EL10Ac2g03822, EL10Ac3g05425, EL10Ac3g05870, EL10Ac7g16011, EL10Ac7g16374, EL10Ac7g16375, EL10Ac7g18123, EL10Ac8g19170
